Arginine and proline metabolism in Intestinibacter bartlettii ERR1022395
Subsystem of AGORA2 Intestinibacter bartlettii ERR1022395, a genome-scale metabolic model of Intestinibacter bartlettii ERR1022395, version 2.01. It holds 13 reactions and 16 genes.
Reactions are grouped by the subsystem they have in other AGORA2 strains.

reaction | equation | compartment | EC | gene rule | PMID
5DOAN: 5-deoxyadenosine nuclosidase | 5-Deoxyadenosine + H2O => 5-deoxyribose + Adenine | cytoplasm | - | - | -
ACONMT: Trans-aconitate methyltransferase | trans-Aconitate + S-Adenosyl-L-methionine => E-3-carboxy-2-pentenedioate 6-methyl ester + S-Adenosyl-L-homocysteine | cytoplasm | 2.1.1.144 | ERR1022395.contigs.RAST.CDS.248 | -
ACOTA: acetylornithine transaminase | N(2)-acetyl-L-ornithine + 2-Oxoglutarate <=> 2-acetamido-5-oxopentanoate + L-glutamate | cytoplasm | 2.6.1.11 | ERR1022395.contigs.RAST.CDS.164 | -
GLU5K: glutamate 5-kinase | ATP + L-glutamate => ADP + L-Glutamate 5-phosphate | cytoplasm | 2.7.2.11 | ERR1022395.contigs.RAST.CDS.2332 | -
G5SDr: Glutamate-5-semialdehyde dehydrogenase, reversible | L-Glutamate 5-phosphate + H+ + NADPH <=> L-Glutamate 5-semialdehyde + NADP+ + phosphate | cytoplasm | 1.2.1.41 | ERR1022395.contigs.RAST.CDS.2331 | -
ORNTAC: ornithine transacetylase | N(2)-acetyl-L-ornithine + L-glutamate <=> N-acetyl-L-glutamate(2-) + Ornithine | cytoplasm | 2.3.1.35 | ERR1022395.contigs.RAST.CDS.162 | -
ACGK: acetylglutamate kinase | N-acetyl-L-glutamate(2-) + ATP => N-acetyl-L-gamma-glutamyl phosphate(3-) + ADP | cytoplasm | 2.7.2.8 | ERR1022395.contigs.RAST.CDS.163 | -
EHGLAT: L-Erythro-4-Hydroxyglutamate:2-Oxoglutarate Aminotransferase | 2-Oxoglutarate + erythro-4-hydroxy-L-glutamate(1-) => 4-hydroxy-2-oxoglutarate(2-) + L-glutamate | cytoplasm | 2.6.1.1 | ERR1022395.contigs.RAST.CDS.1585 or ERR1022395.contigs.RAST.CDS.1892 or ERR1022395.contigs.RAST.CDS.116 or ERR1022395.contigs.RAST.CDS.65 or ERR1022395.contigs.RAST.CDS.1843 or ERR1022395.contigs.RAST.CDS.2549 | -
DDPGA: 2-dehydro-3-deoxy-phosphogluconate aldolase | 4-hydroxy-2-oxoglutarate(2-) <=> glyoxylate + Pyruvate | cytoplasm | 4.1.2.14 | ERR1022395.contigs.RAST.CDS.1369 and ERR1022395.contigs.RAST.CDS.1369 | -
MTAN: methylthioadenosine nucleosidase | 5-Methylthioadenosine + H2O => 5-Methylthio-D-ribose + Adenine | cytoplasm | 3.2.2.16 | (ERR1022395.contigs.RAST.CDS.2455 or ERR1022395.contigs.RAST.CDS.91) and (ERR1022395.contigs.RAST.CDS.91 or ERR1022395.contigs.RAST.CDS.2455) | -
P5CRyr: L-ProlineNADP+ 5-oxidoreductase | NADP+ + L-proline <=> 1-Pyrroline-5-carboxylate + 2 H+ + NADPH | cytoplasm | 1.5.1.2 | ERR1022395.contigs.RAST.CDS.2240 | -
PRO1x: L-ProlineNAD+ 5-Oxidoreductase | NAD+ + L-proline => 1-Pyrroline-5-carboxylate + 2 H+ + NADH | cytoplasm | 1.5.1.2, 1.5.99.8 | ERR1022395.contigs.RAST.CDS.2240 | -
UREA: urease | H2O + 2 H+ + Urea => CO2 + 2 Ammonium | cytoplasm | 3.5.1.5 | - | -

Genes: ERR1022395.contigs.RAST.CDS.163, ERR1022395.contigs.RAST.CDS.248, ERR1022395.contigs.RAST.CDS.164, ERR1022395.contigs.RAST.CDS.1369, ERR1022395.contigs.RAST.CDS.1585, ERR1022395.contigs.RAST.CDS.1892, ERR1022395.contigs.RAST.CDS.116, ERR1022395.contigs.RAST.CDS.65, ERR1022395.contigs.RAST.CDS.1843, ERR1022395.contigs.RAST.CDS.2549, ERR1022395.contigs.RAST.CDS.2331, ERR1022395.contigs.RAST.CDS.2332, ERR1022395.contigs.RAST.CDS.2455, ERR1022395.contigs.RAST.CDS.91, ERR1022395.contigs.RAST.CDS.162, ERR1022395.contigs.RAST.CDS.2240